A KEGG organism pathway
Organism: Macaca thibetana thibetana (Pere David's macaque) (Eukaryotes > Animals > Mammals > Primates)
The steps and any description are KEGG's general ones. This genome's genes are matched to them by orthology.

Interactions and regulation (reference wiring, genes placed by orthology):
  Key: -> activation, -| inhibition, => induced expression, =| repressed expression, --- binding, -+- dissociation, ..> indirect effect, -/- lost interaction, ... state change.
  ADIPOQ ..> SLC2A4
  INS -> INSR
  INSR -> IRS1; IRS1/IRS2/IRS4
  INSR ..> MAPK1/MAPK3
  IRS1/IRS2/IRS4 -> PIK3CA group (PIK3CA, PIK3CB, PIK3CD, PIK3R2, PIK3R1, PIK3R3)
  PIK3CA group ..> SLC2A4; MTOR; PRKCZ
  PRKCZ -| IRS1/IRS2/IRS4 (phosphorylation)
  MTOR -| IRS1/IRS2/IRS4 (phosphorylation)
  IRS1 -> PIK3CA group
  MAPK1/MAPK3 ..> IRS1/IRS2/IRS4
  TNF ..> IKBKB; MAPK10/MAPK9/MAPK8; MTOR
  MAPK10/MAPK9/MAPK8 -| IRS1/IRS2/IRS4 (phosphorylation)
  MAPK10/MAPK9/MAPK8 is linked to Fatty acid (relation type not given)
  IKBKB -| IRS1/IRS2/IRS4 (phosphorylation)
  IKBKB is linked to Fatty acid (relation type not given)
  SOCS1 group (SOCS1, SOCS2, SOCS3, SOCS4) -| IRS1/IRS2/IRS4; INSR
  PRKCE/PRKCD -| IRS1/IRS2/IRS4 (phosphorylation)
  PRKCE/PRKCD is linked to D-Glucose (relation type not given)
  PDX1 => INS
  ABCC8 is linked to ATP (relation type not given)
  ABCC8 ..> CACNA1A group (CACNA1A, CACNA1B, CACNA1C, CACNA1D, CACNA1E, CACNA1G)
  CACNA1A group is linked to INS via Calcium cation
  KCNJ11 is linked to ATP and Potassium cation (relation type not given)
  KCNJ11 ..> CACNA1A group
  MAFA => INS
  SLC2A2 is linked to D-Glucose (relation type not given)
  HK2 group (HK2, HK3, HK1, HKDC1, GCK) is linked to D-Glucose (relation type not given)
  HK2 group ..> PKM/PKLR/126932236 [PK]
  PKM/PKLR/126932236 [PK] is linked to Pyruvate (relation type not given)

Genes:
  MAPK1 (126929669): mitogen-activated protein kinase 1 [K04371; EC 2.7.11.24]
  CACNA1C (126930225): voltage-dependent calcium channel L type alpha-1C [K04850]
  SOCS2 (126930306): suppressor of cytokine signaling 2 [K04695]
  126932236: pyruvate kinase PKM-like [K00873; EC 2.7.1.40]
  IRS1 (126932885): insulin receptor substrate 1 [K16172]
  PKLR (126933640): pyruvate kinase isozymes R/L [K12406; EC 2.7.1.40]
  PRKCE (126933879): novel protein kinase C epsilon type [K18050; EC 2.7.11.13]
  HK2 (126933978): hexokinase-2 [K00844; EC 2.7.1.1]
  ABCC8 (126934629): ATP-binding cassette sub-family C member 8 isoform X1 [K05032]
  KCNJ11 (126934667): potassium inwardly-rectifying channel subfamily J member 11 [K05004]
  INS (126935873): insulin isoform X1 [K04526]
  CACNA1B (126936874): voltage-dependent calcium channel N type alpha-1B [K04849]
  SOCS3 (126939248): suppressor of cytokine signaling 3 [K04696]
  CACNA1G (126939595): voltage-dependent calcium channel T type alpha-1G [K04854]
  SLC2A4 (126939701): solute carrier family 2, facilitated glucose transporter member 4 [K07191]
  IRS2 (126940155): insulin receptor substrate 2 [K07187]
  CACNA1E (126940288): voltage-dependent calcium channel R type alpha-1E [K04852]
  PDX1 (126940748): insulin promoter factor 1 [K07594]
  PIK3R2 (126942202): phosphatidylinositol 3-kinase regulatory subunit beta isoform X1 [K02649]
  CACNA1A (126942455): voltage-dependent calcium channel P/Q type alpha-1A [K04344]
  INSR (126942469): insulin receptor isoform X1 [K04527; EC 2.7.10.1]
  MAPK3 (126944456): mitogen-activated protein kinase 3 isoform X1 [K04371; EC 2.7.11.24]
  SOCS1 (126944742): suppressor of cytokine signaling 1 [K04694]
  IRS4 (126945702): insulin receptor substrate 4 [K17446]
  ADIPOQ (126946388): adiponectin isoform X1 [K07296]
  PIK3CA (126947557): phosphatidylinositol 4,5-bisphosphate 3-kinase catalytic subunit alpha isoform [K00922; EC 2.7.1.153]
  PIK3CB (126948170): phosphatidylinositol 4,5-bisphosphate 3-kinase catalytic subunit beta isoform [K00922; EC 2.7.1.153]
  SLC2A2 (126948355): solute carrier family 2, facilitated glucose transporter member 2 isoform X1 [K07593]
  CACNA1D (126948779): voltage-dependent calcium channel L type alpha-1D [K04851]
  PRKCD (126948783): novel protein kinase C delta type [K06068; EC 2.7.11.13]
  GCK (126950167): glucokinase [K12407; EC 2.7.1.2]
  PRKCZ (126951757): atypical protein kinase C zeta type [K18952; EC 2.7.11.13]
  MTOR (126952739): serine/threonine-protein kinase mTOR [K07203; EC 2.7.11.1]
  PIK3CD (126952893): phosphatidylinositol 4,5-bisphosphate 3-kinase catalytic subunit delta isoform isoform X1 [K00922; EC 2.7.1.153]
  TNF (126953141): tumor necrosis factor isoform X1 [K03156]
  MAPK10 (126954697): mitogen-activated protein kinase 8/9/10 (c-Jun N-terminal kinase) [K04440; EC 2.7.11.24]
  HK3 (126956315): hexokinase-3 [K00844; EC 2.7.1.1]
  PIK3R1 (126956531): phosphatidylinositol 3-kinase regulatory subunit alpha isoform X1 [K02649]
  MAPK9 (126956917): mitogen-activated protein kinase 8/9/10 (c-Jun N-terminal kinase) [K04440; EC 2.7.11.24]
  PKM (126958146): pyruvate kinase PKM isoform X1 [K00873; EC 2.7.1.40]
  SOCS4 (126959337): suppressor of cytokine signaling 4 [K04697]
  IKBKB (126960750): inhibitor of nuclear factor kappa-B kinase subunit beta [K07209; EC 2.7.11.10]
  MAFA (126961024): transcription factor MAFA [K07595]
  PIK3R3 (126961422): phosphatidylinositol 3-kinase regulatory subunit gamma isoform X1 [K02649]
  MAPK8 (126963142): mitogen-activated protein kinase 8/9/10 (c-Jun N-terminal kinase) [K04440; EC 2.7.11.24]
  HK1 (126963159): hexokinase-1 isoform X1 [K00844; EC 2.7.1.1]
  HKDC1 (126963184): hexokinase HKDC1 [K00844; EC 2.7.1.1]

Compounds on the reference map, across all species:
ATP; Pyruvate; D-Glucose; Calcium cation; Fatty acid; Potassium cation

This pathway is Type II diabetes mellitus - Macaca thibetana thibetana (Pere David's macaque).
KEGG pathway mthb04930
Class: Human Diseases > Endocrine and metabolic disease

Insulin resistance is strongly associated with type II diabetes. "Diabetogenic" factors including FFA, TNFalpha and cellular stress induce insulin resistance through inhibition of IRS1 functions. Serine/threonine phosphorylation, interaction with SOCS, regulation of the expression, modification of the cellular localization, and degradation represent the molecular mechanisms stimulated by them. Various kinases (ERK, JNK, IKKbeta, PKCzeta, PKCtheta and mTOR) are involved in this process. The development of type II diabetes requires impaired beta-cell function. Chronic hyperglycemia has been shown to induce multiple defects in beta-cells. Hyperglycemia has been proposed to lead to large amounts of reactive oxygen species (ROS) in beta-cells, with subsequent damage to cellular components including PDX-1. Loss of PDX-1, a critical regulator of insulin promoter activity, has also been proposed as an important mechanism leading to beta-cell dysfunction. Although there is little doubt as to the importance of genetic factors in type II diabetes, genetic analysis is difficult due to complex interaction among multiple susceptibility genes and between genetic and environmental factors. Genetic studies have therefore given very diverse results. Kir6.2 and IRS are two of the candidate genes. It is known that Kir6.2 and IRS play central roles in insulin secretion and insulin signal transmission, respectively.

Diseases:
  Type 2 diabetes mellitus (H00409)

Related pathways:
  Apoptosis; Insulin signaling pathway; Adipocytokine signaling pathway; Maturity onset diabetes of the young
